UMP biosynthesis via de novo pathway in Paracoccus alkanivorans

Class: Pyrimidine metabolism. Proteins placed by automatic annotation (unreviewed entries).

Sub-pathway: (S)-dihydroorotate from bicarbonate
Step 1 of 3: carbamoyl-phosphate synthase (glutamine-hydrolyzing) (EC 6.3.5.5); glutaminase (EC 3.5.1.2). Genes: carA (C9E81_16950, A0A3M0M614)
  hydrogencarbonate + L-glutamine + 2 ATP + H2O = carbamoyl phosphate + L-glutamate + 2 ADP + phosphate + 2 H(+) [RHEA:18633]
  L-glutamine + H2O = L-glutamate + NH4(+) [RHEA:15889]
Step 1 of 3: carbamoyl-phosphate synthase (glutamine-hydrolyzing) (EC 6.3.5.5); carbamoyl-phosphate synthase (ammonia) (EC 6.3.4.16). Genes: carB (C9E81_09895, A0A3M0MIQ9)
  hydrogencarbonate + L-glutamine + 2 ATP + H2O = carbamoyl phosphate + L-glutamate + 2 ADP + phosphate + 2 H(+) [RHEA:18633]
  hydrogencarbonate + NH4(+) + 2 ATP = carbamoyl phosphate + 2 ADP + phosphate + 2 H(+) [RHEA:18029]
Step 2 of 3: aspartate carbamoyltransferase (EC 2.1.3.2). Genes: pyrB (C9E81_01525, A0A3M0MIP0)
  carbamoyl phosphate + L-aspartate = N-carbamoyl-L-aspartate + phosphate + H(+) [RHEA:20013]
Step 3 of 3: dihydroorotase (EC 3.5.2.3). Genes: pyrC (C9E81_08830, A0A3M0MC38)
  (S)-dihydroorotate + H2O = N-carbamoyl-L-aspartate + H(+) [RHEA:24296]

Sub-pathway: orotate from (S)-dihydroorotate (quinone route)
Step 1 of 1: dihydroorotate dehydrogenase (quinone) (EC 1.3.5.2). Genes: C9E81_13035 (A0A3M0MB29)
  (S)-dihydroorotate + a quinone = orotate + a quinol [RHEA:30187]

Sub-pathway: UMP from orotate
Step 1 of 2: orotate phosphoribosyltransferase (EC 2.4.2.10). Genes: pyrE (C9E81_08835, A0A3M0MCN2)
  orotidine 5'-phosphate + diphosphate = orotate + 5-phospho-alpha-D-ribose 1-diphosphate [RHEA:10380]
Step 2 of 2: orotidine-5'-phosphate decarboxylase (EC 4.1.1.23). Genes: pyrF (C9E81_06900, A0A3M0MK97)
  orotidine 5'-phosphate + H(+) = UMP + CO2 [RHEA:11596]
